Clusters of the STRING functional association network
Organism: Populus trichocarpa

Costars domain, and Domain of unknown function DUF629: A0A3N7G4I0, A0A3N7G7E1, B9GWV9_POPTR, B9HEA7_POPTR, B9MZZ4_POPTR
Mixed, incl. Late embryogenesis abundant protein 1/2/D7, and X-domain of DnaJ-containing: POPTR_T122000, A0A2K1X678, A0A2K1XFB8, A0A2K1XIQ9, A0A2K1XZW6, A0A2K1YC07, A0A2K1YCM3, A0A2K1YRA6, A0A2K1YZV2, A0A2K1Z8S5, A0A2K1ZN61, A0A2K1ZNW0, A0A2K2A0F8, A0A2K2ABR6, A0A2K2AFP8, A0A2K2ASW9, A0A2K2AWQ0, A0A2K2BJV5, A0A2K2C9V0, A0A2K2CAX5, A0A3N7ESW5, A0A3N7EXI9, A0A3N7F2X2, A0A3N7F5M3, A0A3N7G1H2, A0A3N7G4V8, A0A3N7G736, A0A3N7GJI1, A0A3N7HIQ4, A9PFJ9_POPTR, B9GHU4_POPTR, B9GJP5_POPTR, B9GLI6_POPTR, B9GPJ8_POPTR, B9GPK2_POPTR, B9H2S8_POPTR, B9H3U1_POPTR, B9H3U3_POPTR, B9H5Z7_POPTR, B9H5Z8_POPTR, B9HAT6_POPTR, B9HKC3_POPTR, B9HP53_POPTR, B9HPB5_POPTR, B9HR28_POPTR, B9HRK0_POPTR, B9HSV5_POPTR, B9HSX0_POPTR, POPTR_T154700, B9I8Q6_POPTR, B9MYV5_POPTR, B9N3H0_POPTR, B9N3P9_POPTR, U5FMZ3_POPTR, U5G8D1_POPTR, U5GFT1_POPTR, U5GJA8_POPTR, U5GP16_POPTR
Mostly uncharacterized, incl. X-domain of DnaJ-containing, and Seed maturation protein: POPTR_T122000, A0A2K1XIQ9, A0A2K1XZW6, A0A2K1YC07, A0A2K1YCM3, A0A2K1YRA6, A0A2K1Z8S5, A0A2K1ZNW0, A0A2K2A0F8, A0A2K2ABR6, A0A2K2AWQ0, A0A2K2BJV5, A0A2K2CAX5, A0A3N7EXI9, A0A3N7F2X2, A0A3N7G1H2, A0A3N7HIQ4, A9PFJ9_POPTR, B9GHU4_POPTR, B9GJP5_POPTR, B9GLI6_POPTR, B9GPJ8_POPTR, B9GPK2_POPTR, B9H2S8_POPTR, B9H5Z7_POPTR, B9H5Z8_POPTR, B9HKC3_POPTR, B9HP53_POPTR, B9HR28_POPTR, B9HRK0_POPTR, B9HSV5_POPTR, B9HSX0_POPTR, B9I8Q6_POPTR, B9MYV5_POPTR, B9N3H0_POPTR, B9N3P9_POPTR, U5G8D1_POPTR, U5GFT1_POPTR, U5GJA8_POPTR, U5GP16_POPTR
Mixed, incl. X-domain of DnaJ-containing, and Seed maturation protein: POPTR_T122000, A0A2K1XIQ9, A0A2K1XZW6, A0A2K1YC07, A0A2K1YCM3, A0A2K1YRA6, A0A2K1ZNW0, A0A2K2A0F8, A0A2K2ABR6, A0A2K2AWQ0, A0A2K2BJV5, A0A2K2CAX5, A0A3N7EXI9, A0A3N7F2X2, A0A3N7G1H2, A0A3N7HIQ4, A9PFJ9_POPTR, B9GHU4_POPTR, B9GJP5_POPTR, B9GPJ8_POPTR, B9GPK2_POPTR, B9H2S8_POPTR, B9H5Z7_POPTR, B9H5Z8_POPTR, B9HP53_POPTR, B9HRK0_POPTR, B9HSV5_POPTR, B9HSX0_POPTR, B9I8Q6_POPTR, B9N3H0_POPTR, B9N3P9_POPTR, U5G8D1_POPTR, U5GFT1_POPTR, U5GJA8_POPTR, U5GP16_POPTR
Mostly uncharacterized, incl. X-domain of DnaJ-containing, and Seed maturation protein: POPTR_T122000, A0A2K1XIQ9, A0A2K1XZW6, A0A2K1YC07, A0A2K1YCM3, A0A2K1YRA6, A0A2K1ZNW0, A0A2K2A0F8, A0A2K2ABR6, A0A2K2AWQ0, A0A3N7EXI9, A0A3N7F2X2, A0A3N7G1H2, A9PFJ9_POPTR, B9GHU4_POPTR, B9GJP5_POPTR, B9H2S8_POPTR, B9HRK0_POPTR, B9HSV5_POPTR, B9HSX0_POPTR, B9I8Q6_POPTR, B9N3H0_POPTR, B9N3P9_POPTR, U5G8D1_POPTR, U5GFT1_POPTR, U5GJA8_POPTR, U5GP16_POPTR
Mixed, incl. X-domain of DnaJ-containing, and Seed maturation protein: POPTR_T122000, A0A2K1XIQ9, A0A2K1YC07, A0A2K1ZNW0, A0A2K2A0F8, A0A2K2ABR6, A0A2K2AWQ0, A0A3N7EXI9, A0A3N7F2X2, A0A3N7G1H2, B9GHU4_POPTR, B9H2S8_POPTR, B9HRK0_POPTR, B9HSV5_POPTR, B9HSX0_POPTR, B9I8Q6_POPTR, B9N3H0_POPTR, U5G8D1_POPTR, U5GFT1_POPTR, U5GJA8_POPTR, U5GP16_POPTR
Mixed, incl. Ring finger protein 123, SPRY domain, and RNA recognition motif domain, eukaryote: A0A2K1ZR59, B9H670_POPTR, B9N668_POPTR, U5FPI8_POPTR, POPTR_T125700
Mixed, incl. AWPM-19-like, and Seed maturation protein: POPTR_T122000, A0A2K1XIQ9, A0A2K1ZNW0, A0A2K2A0F8, A0A2K2AWQ0, A0A3N7EXI9, A0A3N7G1H2, B9GHU4_POPTR, B9H2S8_POPTR, B9HSV5_POPTR, B9I8Q6_POPTR, B9N3H0_POPTR, U5G8D1_POPTR, U5GJA8_POPTR, U5GP16_POPTR
Mixed, incl. Seed maturation protein, and Water Stress and Hypersensitive response: POPTR_T122000, A0A3N7G1H2, B9H2S8_POPTR, B9I8Q6_POPTR, B9N3H0_POPTR, U5GJA8_POPTR
AWPM-19-like, and Late embryogenesis abundant protein 18: A0A2K2AWQ0, B9GHU4_POPTR, B9HSV5_POPTR, U5G8D1_POPTR, U5GP16_POPTR
Small heat shock protein, and Ascorbate oxidase homologue, first cupredoxin domain: A0A2K1XZW6, A0A2K1YCM3, A0A2K1YRA6, A9PFJ9_POPTR, B9GJP5_POPTR, B9N3P9_POPTR
Peptidase S33, and X-domain of DnaJ-containing: A0A2K2BJV5, A0A3N7HIQ4, B9GPJ8_POPTR, B9GPK2_POPTR, B9H5Z8_POPTR
Mixed, incl. Late embryogenesis abundant protein 1/2/D7, and Protein of unknown function DUF599: A0A2K1X678, A0A2K1XFB8, A0A2K1YZV2, A0A2K1ZN61, A0A2K2AFP8, A0A2K2ASW9, A0A2K2C9V0, A0A3N7ESW5, A0A3N7F5M3, A0A3N7G4V8, A0A3N7G736, A0A3N7GJI1, B9H3U1_POPTR, B9H3U3_POPTR, B9HAT6_POPTR, B9HPB5_POPTR, POPTR_T154700, U5FMZ3_POPTR
Late embryogenesis abundant protein, and Late embryogenesis abundant protein 1/2/D7: A0A2K1ZN61, A0A2K2AFP8, A0A3N7ESW5, A0A3N7G4V8, B9H3U3_POPTR
Mixed, incl. Late embryogenesis abundant protein, and Protein of unknown function DUF599: A0A2K1YZV2, A0A3N7F5M3, A0A3N7G736, A0A3N7GJI1, B9HAT6_POPTR, POPTR_T154700
U2AF complex: A0A2K1YFQ9, A0A2K1YQ34, A0A3N7EV75, A0A3N7F662, A0A3N7GEW6, B9GPM3_POPTR, B9H2X3_POPTR, B9H5X4_POPTR, U5G9Z3_POPTR, U5GJS9_POPTR
U2AF complex: A0A2K1YQ34, A0A3N7F662, A0A3N7GEW6, B9GPM3_POPTR, U5GJS9_POPTR
Mixed, incl. G0 and Early G1, and E2F transcription factor CC-MB domain: A0A2K1WV38, A0A2K1WVJ1, A0A2K1WWL4, A0A2K1WXT6, A0A2K1X0Z6, A0A2K1X624, A0A2K1XC41, A0A2K1XIZ9, A0A2K1XY42, A0A2K1XZN1, A0A2K1YGX3, A0A2K1YHR1, A0A2K1YLX4, A0A2K1YXL4, A0A2K1ZHX5, A0A2K1ZL81, A0A2K1ZZM4, A0A2K2A149, A0A2K2A209, A0A2K2A2U0, A0A2K2A358, A0A2K2A3B4, A0A2K2A462, A0A2K2A5E0, A0A2K2A7E8, A0A2K2AAT8, A0A2K2ABG7, A0A2K2ABV5, A0A2K2AGA2, A0A2K2AZM1, A0A2K2B0Y3, A0A2K2BC95, A0A2K2BM80, A0A2K2C112, A0A2K2C1L3, A0A2K2CCK7, A0A3N7EFQ6, A0A3N7EML0, A0A3N7F4V8, A0A3N7FL22, A0A3N7FV82, A0A3N7GN88, A0A3N7H8D3, B9GG44_POPTR, RBL901, B9HQ23_POPTR, B9HUS4_POPTR, B9IFR2_POPTR, U5FTJ2_POPTR, U5GK73_POPTR, U5GP10_POPTR, U7E020_POPTR, POPTR_T014100
Mixed, incl. G0 and Early G1, and E2F transcription factor CC-MB domain: A0A2K1WV38, A0A2K1WVJ1, A0A2K1WWL4, A0A2K1WXT6, A0A2K1X0Z6, A0A2K1XC41, A0A2K1XIZ9, A0A2K1XY42, A0A2K1XZN1, A0A2K1YGX3, A0A2K1YXL4, A0A2K1ZHX5, A0A2K1ZL81, A0A2K1ZZM4, A0A2K2A149, A0A2K2A209, A0A2K2A2U0, A0A2K2A358, A0A2K2A3B4, A0A2K2A5E0, A0A2K2A7E8, A0A2K2AAT8, A0A2K2ABG7, A0A2K2ABV5, A0A2K2AGA2, A0A2K2AZM1, A0A2K2B0Y3, A0A2K2BC95, A0A2K2BM80, A0A2K2C112, A0A2K2C1L3, A0A2K2CCK7, A0A3N7EFQ6, A0A3N7EML0, A0A3N7F4V8, A0A3N7FL22, A0A3N7FV82, A0A3N7GN88, A0A3N7H8D3, B9GG44_POPTR, RBL901, B9HQ23_POPTR, B9HUS4_POPTR, B9IFR2_POPTR, U5FTJ2_POPTR, U5GK73_POPTR, U7E020_POPTR, POPTR_T014100
Mixed, incl. G0 and Early G1, and E2F transcription factor CC-MB domain: A0A2K1WV38, A0A2K1WVJ1, A0A2K1WWL4, A0A2K1WXT6, A0A2K1X0Z6, A0A2K1XC41, A0A2K1XY42, A0A2K1XZN1, A0A2K1YGX3, A0A2K1YXL4, A0A2K1ZHX5, A0A2K1ZL81, A0A2K2A149, A0A2K2A209, A0A2K2A2U0, A0A2K2A358, A0A2K2A3B4, A0A2K2A5E0, A0A2K2A7E8, A0A2K2AAT8, A0A2K2ABV5, A0A2K2AGA2, A0A2K2AZM1, A0A2K2B0Y3, A0A2K2BC95, A0A2K2BM80, A0A2K2C112, A0A2K2C1L3, A0A2K2CCK7, A0A3N7EFQ6, A0A3N7EML0, A0A3N7F4V8, A0A3N7FL22, A0A3N7FV82, A0A3N7GN88, A0A3N7H8D3, B9GG44_POPTR, RBL901, B9HQ23_POPTR, B9HUS4_POPTR, B9IFR2_POPTR, U5GK73_POPTR, POPTR_T014100
G0 and Early G1, and E2F transcription factor CC-MB domain: A0A2K1WV38, A0A2K1WVJ1, A0A2K1WWL4, A0A2K1WXT6, A0A2K1XC41, A0A2K1XY42, A0A2K1XZN1, A0A2K1YGX3, A0A2K1YXL4, A0A2K1ZHX5, A0A2K1ZL81, A0A2K2A149, A0A2K2A2U0, A0A2K2A358, A0A2K2A5E0, A0A2K2A7E8, A0A2K2AAT8, A0A2K2ABV5, A0A2K2AGA2, A0A2K2AZM1, A0A2K2B0Y3, A0A2K2BC95, A0A2K2C112, A0A2K2C1L3, A0A3N7EFQ6, A0A3N7EML0, A0A3N7F4V8, A0A3N7FL22, A0A3N7FV82, A0A3N7GN88, A0A3N7H8D3, B9GG44_POPTR, RBL901, B9HQ23_POPTR, B9HUS4_POPTR, B9IFR2_POPTR, U5GK73_POPTR, POPTR_T014100
G0 and Early G1, and E2F transcription factor CC-MB domain: A0A2K1WV38, A0A2K1WVJ1, A0A2K1WWL4, A0A2K1WXT6, A0A2K1XC41, A0A2K1XZN1, A0A2K1ZHX5, A0A2K1ZL81, A0A2K2A149, A0A2K2A2U0, A0A2K2A358, A0A2K2A5E0, A0A2K2A7E8, A0A2K2AAT8, A0A2K2ABV5, A0A2K2AZM1, A0A2K2B0Y3, A0A2K2BC95, A0A2K2C1L3, A0A3N7EFQ6, A0A3N7EML0, A0A3N7F4V8, A0A3N7FL22, A0A3N7FV82, A0A3N7GN88, A0A3N7H8D3, B9GG44_POPTR, RBL901, B9HQ23_POPTR, B9HUS4_POPTR, B9IFR2_POPTR, U5GK73_POPTR, POPTR_T014100
G0 and Early G1, and E2F transcription factor CC-MB domain: A0A2K1WV38, A0A2K1WVJ1, A0A2K1WXT6, A0A2K1XC41, A0A2K1XZN1, A0A2K1ZHX5, A0A2K1ZL81, A0A2K2A149, A0A2K2A2U0, A0A2K2A358, A0A2K2A5E0, A0A2K2A7E8, A0A2K2AAT8, A0A2K2ABV5, A0A2K2BC95, A0A3N7EFQ6, A0A3N7EML0, A0A3N7F4V8, A0A3N7FL22, A0A3N7FV82, A0A3N7GN88, A0A3N7H8D3, B9GG44_POPTR, RBL901, B9HQ23_POPTR, B9HUS4_POPTR, B9IFR2_POPTR, U5GK73_POPTR
G0 and Early G1, and E2F transcription factor CC-MB domain: A0A2K1WV38, A0A2K1WVJ1, A0A2K1WXT6, A0A2K1XC41, A0A2K1XZN1, A0A2K1ZHX5, A0A2K1ZL81, A0A2K2A149, A0A2K2A2U0, A0A2K2A358, A0A2K2A5E0, A0A2K2AAT8, A0A2K2ABV5, A0A2K2BC95, A0A3N7EFQ6, A0A3N7F4V8, A0A3N7FL22, A0A3N7FV82, B9GG44_POPTR, RBL901, B9IFR2_POPTR
G0 and Early G1, and E2F transcription factor CC-MB domain: A0A2K1WV38, A0A2K1WVJ1, A0A2K1XC41, A0A2K1XZN1, A0A2K1ZL81, A0A2K2A149, A0A2K2A2U0, A0A2K2A358, A0A2K2A5E0, A0A2K2AAT8, A0A2K2ABV5, A0A2K2BC95, A0A3N7EFQ6, A0A3N7FL22, RBL901, B9IFR2_POPTR
DRM complex, and Regulation of cell cycle G1/S phase transition: A0A2K1WV38, A0A2K1XZN1, A0A2K1ZL81, A0A2K2A149, A0A2K2A2U0, A0A2K2A358, A0A2K2A5E0, A0A2K2AAT8, A0A2K2BC95, RBL901, B9IFR2_POPTR
DIRP domain, and E2F-DP heterodimerization region: A0A2K1ZL81, A0A2K2A2U0, A0A2K2AAT8, A0A2K2BC95, RBL901, B9IFR2_POPTR
Mixed, incl. Glyoxal oxidase N-terminus, and RNAi-mediated antiviral immune response: POPTR_T123500, POPTR_T122300, POPTR_T070600, POPTR_T070800, A0A2K1WN28, A0A2K1WNJ6, A0A2K1WP78, A0A2K1WWL3, A0A2K1WXX4, A0A2K1X535, A0A2K1XXZ8, A0A2K1Y0Z9, A0A2K1ZKP8, A0A2K2ABP7, A0A2K2AGT9, A0A2K2ALG2, A0A2K2AZ85, A0A2K2C7Q4, A0A2K2CA71, A0A3N7EPH7, A0A3N7FC02, A0A3N7FP61, A0A3N7FTL2, A0A3N7G4A5, A0A3N7G882, A0A3N7GQM1, POPTR_T033601, A0A3N7H3V6, B9GJ26_POPTR, B9GSE1_POPTR, B9HNU6_POPTR, B9IFZ2_POPTR, B9IGB2_POPTR, B9N3Y8_POPTR, B9N7C6_POPTR, U5G3D6_POPTR, U5GB14_POPTR
Mixed, incl. Glyoxal oxidase N-terminus, and RNAi-mediated antiviral immune response: POPTR_T123500, POPTR_T122300, POPTR_T070600, POPTR_T070800, A0A2K1WN28, A0A2K1WNJ6, A0A2K1WWL3, A0A2K1WXX4, A0A2K1XXZ8, A0A2K1Y0Z9, A0A2K1ZKP8, A0A2K2ABP7, A0A2K2AGT9, A0A2K2ALG2, A0A2K2C7Q4, A0A2K2CA71, A0A3N7EPH7, A0A3N7FC02, A0A3N7FP61, A0A3N7FTL2, A0A3N7G4A5, A0A3N7G882, POPTR_T033601, A0A3N7H3V6, B9GSE1_POPTR, B9HNU6_POPTR, B9IFZ2_POPTR, B9IGB2_POPTR, B9N3Y8_POPTR, B9N7C6_POPTR, U5G3D6_POPTR, U5GB14_POPTR
Mixed, incl. Glyoxal oxidase N-terminus, and ASCH domain: POPTR_T123500, POPTR_T122300, POPTR_T070600, POPTR_T070800, A0A2K1WN28, A0A2K1WNJ6, A0A2K1WWL3, A0A2K1WXX4, A0A2K1XXZ8, A0A2K1Y0Z9, A0A2K1ZKP8, A0A2K2ABP7, A0A2K2AGT9, A0A2K2ALG2, A0A2K2C7Q4, A0A3N7EPH7, A0A3N7G4A5, POPTR_T033601, A0A3N7H3V6, B9GSE1_POPTR, B9HNU6_POPTR, B9IFZ2_POPTR, B9IGB2_POPTR, B9N3Y8_POPTR, B9N7C6_POPTR, U5G3D6_POPTR, U5GB14_POPTR
Mixed, incl. Glyoxal oxidase N-terminus, and ASCH domain: POPTR_T123500, POPTR_T122300, POPTR_T070600, A0A2K1WN28, A0A2K1WXX4, A0A2K1XXZ8, A0A2K1Y0Z9, A0A2K1ZKP8, A0A2K2ABP7, A0A2K2ALG2, A0A2K2C7Q4, A0A3N7EPH7, POPTR_T033601, A0A3N7H3V6, B9GSE1_POPTR, B9HNU6_POPTR, B9IFZ2_POPTR, B9IGB2_POPTR, B9N3Y8_POPTR, B9N7C6_POPTR, U5G3D6_POPTR, U5GB14_POPTR
Mixed, incl. Glyoxal oxidase N-terminus, and dUTPase: POPTR_T122300, POPTR_T070600, A0A2K1XXZ8, A0A2K1ZKP8, A0A2K2ALG2, A0A2K2C7Q4, A0A3N7EPH7, A0A3N7H3V6, B9GSE1_POPTR, B9HNU6_POPTR, B9IFZ2_POPTR, B9N3Y8_POPTR, B9N7C6_POPTR, U5G3D6_POPTR, U5GB14_POPTR
dUTPase, and Glyoxal oxidase N-terminus: A0A2K1XXZ8, A0A2K2C7Q4, A0A3N7EPH7, B9GSE1_POPTR, B9N3Y8_POPTR, B9N7C6_POPTR, U5G3D6_POPTR
ASCH domain, and Aldehyde oxidase activity: POPTR_T123500, A0A2K1WN28, A0A2K1WXX4, A0A2K1Y0Z9, B9IGB2_POPTR
Mixed, incl. Protein PIN-LIKES 1/3/4/5/7, and Glyoxal oxidase N-terminus: POPTR_T163800, A0A2K1X1M9, A0A2K2AEF0, A0A2K2BUD1, U7DXT6_POPTR
Pyroglutamyl peptidase, and Acid phosphatase, plant: A0A2K1XCW5, A0A2K2A2W3, A0A2K2C082, A9PBR6_POPTR, A9PGH9_POPTR, B9N0M3_POPTR
Myb domain: LOC7489708, A0A2I4KKU7, LOC7466841, POPTR_T144800, A0A2K1WP06, A0A2K1WPB9, A0A2K1WPK4, A0A2K1X549, A0A2K1X734, A0A2K1XMX4, A0A2K1XS63, A0A2K1YAQ8, A0A2K1YFA2, A0A2K1YFB8, A0A2K1YWD0, A0A2K1YWX0, A0A2K1ZCQ7, A0A2K1ZFZ5, A0A2K1ZSG0, A0A2K2AGN8, A0A2K2BEX4, A0A2K2C1Y9, A0A3N7F5I9, A0A3N7FF86, A0A3N7FMV5, A0A3N7G6W9, A0A3N7G7S8, A0A3N7G9J4, B9GI43_POPTR, B9GIJ3_POPTR, B9GNK5_POPTR, B9GRW7_POPTR, B9H0F8_POPTR, B9H208_POPTR, B9H7M6_POPTR, B9HH80_POPTR, B9HI82_POPTR, B9HI92_POPTR, B9HI97_POPTR, B9HP58_POPTR, B9HS59_POPTR, B9HWG3_POPTR, B9HXX6_POPTR, B9HYC1_POPTR, B9HYP4_POPTR, B9HYP5_POPTR, B9I018_POPTR, B9I2L1_POPTR, B9I499_POPTR, B9I6H3_POPTR, B9IE45_POPTR, B9IES7_POPTR, B9IJM0_POPTR, B9MU45_POPTR, B9MXK4_POPTR, B9N565_POPTR, B9N5A7_POPTR, U5FHR2_POPTR, U5GFP3_POPTR, U5GS35_POPTR
Myb domain: LOC7489708, A0A2I4KKU7, LOC7466841, POPTR_T144800, A0A2K1WPB9, A0A2K1WPK4, A0A2K1X549, A0A2K1XMX4, A0A2K1XS63, A0A2K1YAQ8, A0A2K1YFB8, A0A2K1YWD0, A0A2K1YWX0, A0A2K1ZCQ7, A0A2K1ZFZ5, A0A2K1ZSG0, A0A2K2AGN8, A0A2K2BEX4, A0A2K2C1Y9, A0A3N7F5I9, A0A3N7FMV5, A0A3N7G6W9, A0A3N7G7S8, A0A3N7G9J4, B9GI43_POPTR, B9GIJ3_POPTR, B9GNK5_POPTR, B9GRW7_POPTR, B9H0F8_POPTR, B9H208_POPTR, B9H7M6_POPTR, B9HH80_POPTR, B9HI82_POPTR, B9HI92_POPTR, B9HI97_POPTR, B9HP58_POPTR, B9HWG3_POPTR, B9HXX6_POPTR, B9HYC1_POPTR, B9HYP4_POPTR, B9HYP5_POPTR, B9I018_POPTR, B9I2L1_POPTR, B9I6H3_POPTR, B9IE45_POPTR, B9IES7_POPTR, B9IJM0_POPTR, B9MU45_POPTR, B9MXK4_POPTR, B9N565_POPTR, B9N5A7_POPTR, U5FHR2_POPTR, U5GFP3_POPTR, U5GS35_POPTR
Myb domain: LOC7489708, A0A2I4KKU7, LOC7466841, POPTR_T144800, A0A2K1WPB9, A0A2K1WPK4, A0A2K1X549, A0A2K1XMX4, A0A2K1XS63, A0A2K1YAQ8, A0A2K1YWD0, A0A2K1YWX0, A0A2K1ZCQ7, A0A2K1ZFZ5, A0A2K1ZSG0, A0A2K2AGN8, A0A2K2BEX4, A0A2K2C1Y9, A0A3N7F5I9, A0A3N7FMV5, A0A3N7G6W9, A0A3N7G7S8, A0A3N7G9J4, B9GI43_POPTR, B9GIJ3_POPTR, B9GNK5_POPTR, B9GRW7_POPTR, B9H0F8_POPTR, B9H7M6_POPTR, B9HH80_POPTR, B9HI82_POPTR, B9HI92_POPTR, B9HI97_POPTR, B9HP58_POPTR, B9HWG3_POPTR, B9HXX6_POPTR, B9HYC1_POPTR, B9HYP4_POPTR, B9HYP5_POPTR, B9I018_POPTR, B9I2L1_POPTR, B9I6H3_POPTR, B9IE45_POPTR, B9IES7_POPTR, B9IJM0_POPTR, B9MXK4_POPTR, U5FHR2_POPTR, U5GFP3_POPTR, U5GS35_POPTR
Mixed, incl. F-box protein EID1-like, and Exportin 1-like protein: POPTR_T134300, A0A2K1XJ61, A0A2K1YA99, A0A2K1Z889, A0A3N7G1K6, A0A3N7G3Z9, B9IIK7_POPTR
